Organism: Xenopus tropicalis

Receptors in cell-cell communication lists:
- atp5f1b: listed by ConnectomeDB2025; inferred from the human pair; PMID 30552345

Ligand: tor2a